Organism: Oryza sativa Japonica Group
Source: MapMan bin assignment (MapMan store resource 541)

Genes assigned to this bin (1):
- LOC4331143 (NADH dehydrogenase [ubiquinone] 1 alpha subcomplex subunit 9, mitochondrial)

MapMan bin: Cellular respiration > oxidative phosphorylation > NADH dehydrogenase complex > non-core modules > alpha subcomplex > component NDUFA9/39kDa
Identifier: 2.4.1.4.1.8
Parent bin: Cellular respiration > oxidative phosphorylation > NADH dehydrogenase complex > non-core modules > alpha subcomplex
